N-glycan degradation in Colletotrichum shisoi

Class: Glycan metabolism. Proteins placed by automatic annotation (unreviewed entries).

Other members. Genes: Man9 (CSHISOI_05374, A0A5Q4BST9)
